IMP biosynthesis via de novo pathway in Pseudidiomarina gelatinasegens

Class: Purine metabolism. Proteins placed by automatic annotation (unreviewed entries).

Sub-pathway: IMP from 5-formamido-1-(5-phospho-D-ribosyl)imidazole-4-carboxamide
Step 1 of 1: IMP cyclohydrolase (EC 3.5.4.10); phosphoribosylaminoimidazolecarboxamide formyltransferase (EC 2.1.2.3). Genes: purH (EGC76_10770, A0A443YXT4)
  IMP + H2O = 5-formamido-1-(5-phospho-D-ribosyl)imidazole-4-carboxamide [RHEA:18445]
  (6R)-10-formyltetrahydrofolate + 5-amino-1-(5-phospho-beta-D-ribosyl)imidazole-4-carboxamide = 5-formamido-1-(5-phospho-D-ribosyl)imidazole-4-carboxamide + (6S)-5,6,7,8-tetrahydrofolate [RHEA:22192]

Sub-pathway: N(1)-(5-phospho-D-ribosyl)glycinamide from 5-phospho-alpha-D-ribose 1-diphosphate
Step 1 of 2: amidophosphoribosyltransferase (EC 2.4.2.14). Genes: purF (EGC76_00905, A0A443Z799)
  5-phospho-beta-D-ribosylamine + L-glutamate + diphosphate = 5-phospho-alpha-D-ribose 1-diphosphate + L-glutamine + H2O [RHEA:14905]
Step 2 of 2: phosphoribosylamine--glycine ligase (EC 6.3.4.13). Genes: purD (EGC76_10780, A0A443YXS0)
  5-phospho-beta-D-ribosylamine + glycine + ATP = N(1)-(5-phospho-beta-D-ribosyl)glycinamide + ADP + phosphate + H(+) [RHEA:17453]

Sub-pathway: N(2)-formyl-N(1)-(5-phospho-D-ribosyl)glycinamide from N(1)-(5-phospho-D-ribosyl)glycinamide (10-formyl THF route)
Step 1 of 1: phosphoribosylglycinamide formyltransferase 1 (EC 2.1.2.2). Genes: purN (EGC76_05110, A0A451GEV8)
  N(1)-(5-phospho-beta-D-ribosyl)glycinamide + (6R)-10-formyltetrahydrofolate = N(2)-formyl-N(1)-(5-phospho-beta-D-ribosyl)glycinamide + (6S)-5,6,7,8-tetrahydrofolate + H(+) [RHEA:15053]

Sub-pathway: 5-amino-1-(5-phospho-D-ribosyl)imidazole from N(2)-formyl-N(1)-(5-phospho-D-ribosyl)glycinamide
Step 1 of 2: phosphoribosylformylglycinamidine synthase (EC 6.3.5.3). Genes: purL (EGC76_10480, A0A443YY15)
  N(2)-formyl-N(1)-(5-phospho-beta-D-ribosyl)glycinamide + L-glutamine + ATP + H2O = 2-formamido-N(1)-(5-O-phospho-beta-D-ribosyl)acetamidine + L-glutamate + ADP + phosphate + H(+) [RHEA:17129]
Step 2 of 2: phosphoribosylformylglycinamidine cyclo-ligase (EC 6.3.3.1). Genes: purM (EGC76_05105, A0A451GEV7)
  2-formamido-N(1)-(5-O-phospho-beta-D-ribosyl)acetamidine + ATP = 5-amino-1-(5-phospho-beta-D-ribosyl)imidazole + ADP + phosphate + H(+) [RHEA:23032]

Sub-pathway: 5-amino-1-(5-phospho-D-ribosyl)imidazole-4-carboxylate from 5-amino-1-(5-phospho-D-ribosyl)imidazole (N5-CAIR route)
Step 1 of 2: 5-(carboxyamino)imidazole ribonucleotide synthase (EC 6.3.4.18). Genes: purK (EGC76_07835, A0A443YZC1)
  5-amino-1-(5-phospho-beta-D-ribosyl)imidazole + hydrogencarbonate + ATP = 5-carboxyamino-1-(5-phospho-D-ribosyl)imidazole + ADP + phosphate + 2 H(+) [RHEA:19317]
Step 2 of 2: 5-(carboxyamino)imidazole ribonucleotide mutase (EC 5.4.99.18). Genes: purE (EGC76_07840, A0A443YZC2)
  5-carboxyamino-1-(5-phospho-D-ribosyl)imidazole + H(+) = 5-amino-1-(5-phospho-D-ribosyl)imidazole-4-carboxylate [RHEA:13193]

Sub-pathway: 5-amino-1-(5-phospho-D-ribosyl)imidazole-4-carboxamide from 5-amino-1-(5-phospho-D-ribosyl)imidazole-4-carboxylate
Step 1 of 2: phosphoribosylaminoimidazolesuccinocarboxamide synthase (EC 6.3.2.6). Genes: purC (EGC76_04570, A0A451GEM7)
  5-amino-1-(5-phospho-D-ribosyl)imidazole-4-carboxylate + L-aspartate + ATP = (2S)-2-[5-amino-1-(5-phospho-beta-D-ribosyl)imidazole-4-carboxamido]succinate + ADP + phosphate + 2 H(+) [RHEA:22628]
Step 2 of 2: adenylosuccinate lyase (EC 4.3.2.2). Genes: EGC76_03145 (A0A443Z6I0)
  (2S)-2-[5-amino-1-(5-phospho-beta-D-ribosyl)imidazole-4-carboxamido]succinate = 5-amino-1-(5-phospho-beta-D-ribosyl)imidazole-4-carboxamide + fumarate [RHEA:23920]
  N(6)-(1,2-dicarboxyethyl)-AMP = fumarate + AMP [RHEA:16853]
